A KEGG organism pathway
Organism: Borrelia maritima (Prokaryotes > Bacteria > Spirochaetota > Borreliella)
The steps and any description are KEGG's general ones. This genome's genes are matched to them by orthology.
Only part of this genome's gene assignments is listed here.

Genes
- flgB (DB723_01450): flagellar basal-body rod protein FlgB [K02387]
- flgC (DB723_01445): flagellar basal-body rod protein FlgC [K02388]
- flgD (DB723_01400): flagellar basal-body rod modification protein FlgD [K02389]
- flgE (DB723_01395): flagellar hook protein FlgE [K02390]
- flgF (DB723_03910): flagellar basal-body rod protein FlgF [K02391]
- flgG (DB723_03905): flagellar basal-body rod protein FlgG [K02392]
- flgI (DB723_03895): flagellar P-ring protein FlgI [K02394]
- flgK (DB723_00875): flagellar hook-associated protein 1 [K02396]
- flhA (DB723_01335): flagellar biosynthesis protein FlhA [K02400]
- flhB (DB723_01340): flagellar biosynthesis protein FlhB [K02401]
- fliD (DB723_00720): flagellar hook-associated protein 2 [K02407]
- fliE (DB723_01440): flagellar hook-basal body complex protein FliE [K02408]
- fliF (DB723_01435): flagellar M-ring protein FliF [K02409]
- DB723_01090: flagellar motor switch protein FliG [K02410]
- fliH (DB723_01425): flagellar assembly protein FliH [K02411]
- fliL (DB723_01375): flagellar protein FliL [K02415]
- fliM (DB723_01370): flagellar motor switch protein FliM [K02416]
- fliN (DB723_01365): flagellar motor switch protein FliN [K02417]
- fliP (DB723_01355): flagellar biosynthesis protein FliP [K02419]
- fliQ (DB723_01350): flagellar biosynthesis protein FliQ [K02420]
- fliR (DB723_01345): flagellar biosynthesis protein FliR [K02421]
- fliS (DB723_02735): flagellar secretion chaperone FliS [K02422]
- DB723_01385: motility protein A [K02556]
- motB (DB723_01380): flagellar motor protein MotB [K02557]
- rpoD (DB723_03585): RNA polymerase primary sigma factor [K03086]
- rpoN (DB723_02230): RNA polymerase sigma-54 factor [K03092]

This pathway is Flagellar assembly - Borrelia maritima.
KEGG pathway bmat02040
Class: Cellular Processes > Cell motility
